The NLRP3 inflammasome

Organism: Sus scrofa
Source: Reactome R-SSC-844456

Inferred computationally, by protein orthology, from the curated human pathway; names of forms and residue numbers follow that pathway's proteins.

References, PMID: 18604214, 19501527, 16498449, 20303873, 17036048, 15075209, 12766759, 11607846

Part of: Inflammasomes

Steps, following the curated links (steps without a link are placed after those that make their inputs):

1. SGT1 binds HSP90
HSP90AB1 + SUGT1 -> SUGT1:HSP90
Takes place in: cytosol
Where:
  SUGT1:HSP90 = complex of HSP90AB1, SUGT1
References, PMID: 14761955
Followed by: step 2

2. SGT1:HSP90 binds inactive NLRP3
SUGT1:HSP90 + NLRP3 -> NLRP3:SUGT1:HSP90
Takes place in: cytosol
Where:
  NLRP3:SUGT1:HSP90 = complex of SUGT1:HSP90, NLRP3
References, PMID: 29712950, 17435760
Followed by: step 5

3. P2X7 mediates membrane pores that include pannexin-1
PANX1 heptamer + ATP:P2X7 oligomer -> ATP:P2X7 oligomer:PANX1 heptamer
Takes place in: plasma membrane
Where:
  PANX1 heptamer = complex of 7 PANX1
  ATP:P2X7 oligomer = complex of 3 ATP:P2X7
  ATP:P2X7 = complex of ATP, P2RX7
  ATP:P2X7 oligomer:PANX1 heptamer = complex of PANX1 heptamer, ATP:P2X7 oligomer
References, PMID: 14597722, 2182768, 17036048, 18404507, 15715654, 450099, 3597398, 18596211, 17240370, 15075209, 15896293, 11707406
Followed by: step 5

4. P2X7 mediates loss of intracellular K+
K+ [cytosol] -> K+ [extracellular region]
Enzyme or catalyst: ATP:P2X7 oligomer [plasma membrane], extracellularly ATP-gated monoatomic cation channel activity
References, PMID: 9023774, 18404507, 11157473
Followed by: step 5

5. NLRP3 activation by small molecules
NLRP3 elicitor small molecules + NLRP3:SUGT1:HSP90 -> NLRP3 elicitor small molecules:NLRP3 + SUGT1:HSP90
Takes place in: cytosol
Where:
  NLRP3 elicitor small molecules = any of HUA, SiO2, Asb
  HUA = hyaluronate
  SiO2 = silicon dioxide
  Asb = asbestos
  NLRP3 elicitor small molecules:NLRP3 = complex of NLRP3, NLRP3 elicitor small molecules
References, PMID: 18280002, 18604214, 19501527, 17132626, 20303873, 17036048, 19826485, 17121814, 15075209, 12766759, 18604209, 11607846

6. TXNIP binds reduced thioredoxin
TXNIP + Homologues of TXN -> Thioredoxin:TXNIP
Takes place in: cytosol
Where:
  Homologues of TXN = any of A0A287BCA6, TXN
  Thioredoxin:TXNIP = complex of TXNIP, Homologues of TXN
References, PMID: 10419473, 17603038

7. ROS oxidize thioredoxin
Homologues of TXN + ROS -> Homologues of 2xHC-TXN
Takes place in: cytosol
Where:
  ROS = reactive oxygen species
  Homologues of 2xHC-TXN = any of A0A287BCA6 {L-cystine (cross-link) at 32}, 2xHC-TXN
  2xHC-TXN: with L-cystine (cross-link) at 32
References, PMID: 18403674, 17132626, 20023662

Genes (8): A0A287BCA6, HSP90AB1, NLRP3, P2RX7, PANX1, SUGT1, TXN, TXNIP